# Protein biosynthesis > ribosome biogenesis > large ribosomal subunit (LSU) > LSU proteome > component RPL18

Organism: Digitaria exilis
Source: MapMan bin assignment (PLAZA 5.0)

Genes assigned to this bin (6):
Dexi3A01G0027610 Dexi9A01G0036280 Dexi2A01G0036750 Dexi9B01G0035010 Dexi2B01G0035450 Dexi3B01G0012140

Identifier: 17.1.2.1.18
Parent bin: Protein biosynthesis > ribosome biogenesis > large ribosomal subunit (LSU) > LSU proteome
